Organism: Zea mays CML228
Source: MaizeGDB_E2P2_CML228 E2P2 pathway table (computationally predicted pathway/genome database)

Steps:
1. 2-naphthol + UDP-α-D-glucose => 2-naphthol glucoside + UDP + H+ (EC 2.4.1.35)
   enzyme: phenol beta-glucosyltransferase, encoded by Zm00022ab207320
2. 2-naphthol glucoside + malonyl-CoA => 2-naphthol 6'-O-malonylglucoside + coenzyme A (EC 2.3.1)
   no enzyme is linked to this step in the database
3. 1-naphthol + UDP-α-D-glucose => 1-naphthol glucoside + UDP + H+ (EC 2.4.1.35)
   no enzyme is linked to this step in the database
4. 1-naphthol glucoside + malonyl-CoA => 1-naphthol 6'-O-malonylglucoside + coenzyme A (EC 2.3.1)
   no enzyme is linked to this step in the database
5. 4-methylumbelliferyl glucoside + malonyl-CoA => 4-methylumbelliferone 6'-O-malonylglucoside + coenzyme A (EC 2.3.1)
   no enzyme is linked to this step in the database

Genes (1): Zm00022ab207320

The pathway described above is: phenolic malonylglucosides biosynthesis

Identifier: PWY-6930
Pathway class: Aromatic Compound Biosynthesis; Metabolic Clusters
Evidence in the reference record: experimental
References: PMID 15860007, 20626660

Summary (from the reference record of this pathway):
General Background Plants must confront many different dangerous xenobiotic compounds in their environments. Often, plant enzymes modify these compounds to change their reactivity and/or subcellular localization in order to render them less toxic [PMID 20626660]. Glycosylation, glutathione conjugation, sulfonylation, and other modifications have been observed in many plant species and their role in detoxification has been compared to xenobiotic modifications that take place in the liver [PMID 7894495]. Sometimes, multiple modifications may be introduced sequentially, such as the glycosylation followed by malonylation depicted in this pathway [PMID 6303788, 1832837, 20626660, 11598135]. About This Pathway Naphthols are phenolic xenobiotic compounds that may be encountered in the soil by plants. Studies on tobacco cultured cells indicate that naphthols are harmful. Not surprisingly, tobacco, as well as several other plant species, including Arabidopsis thaliana, Medicago truncatula, and Oryza sativa (rice) modify naphthols forming compounds such as 2-naphthol 6'-O-malonylglucoside [PMID 15860007, 20626660]. In this pathway, glucosyl moieties are first introduced by glucosyltransferases. When plants are grown in liquid media, glucosylated naphthols are excreted into the solution by some plant species, including Arabidopsis and tobacco [PMID 20626660]. However, malonyltransferases, such as two enzymes identified in Arabidopsis (PMaT1 and PMaT2) and one in tobacco can further modify the glucosylated naphthols to produce malonylated glucosides. In contrast to the glucosides, these doubly modified compounds appear to be retained within plants, presumably within the vacuole [PMID 20626660]. The compounds present in this pathway represent a subset of the products that can be formed by PMaT1 and PMaT2 in vitro. Further work will be required to understand the biologically relevant substrates of these enzymes and to gain a better understanding of how both glycosylation and subsequent malonylation of compounds contribute to plant defense against both xenobiotics and endogenously produced harmful compounds [PMID 20626660].
